Pathway: Penicillin and cephalosporin biosynthesis - Acidovorax carolinensis NA2
KEGG pathway acid00311
Organism: Acidovorax carolinensis NA2 (Prokaryotes > Bacteria > Betaproteobacteria > Acidovorax)
Genes are placed on KEGG's reference pathway by orthology. The organism may not use every step.
Class: Metabolism > Biosynthesis of other secondary metabolites

Penicillins (Penams) and cephalosporins (cephems) are beta-lactam antibiotics containing 6-aminopenicillanate (6-APA) and 7-aminocephalosporanate (7-ACA) nuclei, respectively. 6-APA and 7-ACA are key intermediates for a variety of semisynthetic penicillin and cephalosporin derivatives. Penicillins are produced only by fungi, while cephalosporins (including cephamycins) are produced by fungi and bacteria. Both antibiotics are synthesized from L-2-aminoadipate, L-cysteine and L-valine through a common pathway. It starts with the condensation of these three amino acids by the non-ribosomal peptide synthetase to form the tripeptide delta-(L-2-aminoadipyl)-L-cysteinyl-D-valine (ACV). The linear ACV tripeptide is then converted to bicyclic isopenicillin N by isopenicillin N synthase, in which the beta-lactam ring is formed. Isopenicillin N is the branch point of penicillin and cephalosporin pathways.

Reactions:
  Penicillin => 6-Aminopenicillanate. Penicillin + H2O <=> Carboxylate + 6-Aminopenicillanate (R02170, EC 3.5.1.11). Catalysed by penicillin G amidase: CBP33_08910.
  Penicillin => Penicilloic acid. Penicillin + H2O <=> Penicilloic acid (R06363, EC 3.5.2.6). Catalysed by beta-lactamase class A: CBP33_10795.
